EMBL GEMs Anaerovibrio lipolyticus DSM 3074: Tyrosine, Tryptophan, and Phenylalanine Metabolism
Organism: Anaerovibrio lipolyticus DSM 3074
22 reactions and 23 genes.
The model file names no subsystems; reactions are grouped by the subsystem or pathway that their identifiers have in BiGG, VMH, KEGG or MetaCyc, so a group may be only a fragment of its pathway.

1. 3-deoxy-D-arabino-heptulosonate 7-phosphate synthetase, EC 2.5.1.54
   D-Erythrose 4-phosphate + H2O + Phosphoenolpyruvate -> 2-Dehydro-3-deoxy-D-arabino-heptonate 7-phosphate + Phosphate  (cytosol)
   Genes: WP_027397889.1

2. 3-dehydroquinate synthase, EC 4.2.3.4
   2-Dehydro-3-deoxy-D-arabino-heptonate 7-phosphate -> 3-Dehydroquinate + Phosphate  (cytosol)
   Genes: WP_039208226.1

3. 3-dehydroquinate dehydratase, irreversible, EC 4.2.1.10
   3-Dehydroquinate -> 3-Dehydroshikimate + H2O  (cytosol)
   Genes: WP_027397055.1

4. Shikimate dehydrogenase, EC 1.1.1.282
   3-Dehydroshikimate + H+ + Nicotinamide adenine dinucleotide phosphate - reduced <-> Nicotinamide adenine dinucleotide phosphate + Shikimate  (cytosol)
   Genes: WP_039209250.1

5. Shikimate kinase, EC 2.7.1.71
   ATP + Shikimate -> ADP + H+ + Shikimate 5-phosphate  (cytosol)
   Genes: WP_080325833.1

6. 3-phosphoshikimate 1-carboxyvinyltransferase, EC 2.5.1.19
   Phosphoenolpyruvate + Shikimate 5-phosphate <-> 5-O-(1-Carboxyvinyl)-3-phosphoshikimate + Phosphate  (cytosol)
   Genes: WP_052211679.1

7. Chorismate synthase, EC 4.2.3.5
   5-O-(1-Carboxyvinyl)-3-phosphoshikimate -> Chorismate + Phosphate  (cytosol)
   Genes: WP_080325800.1

8. Anthranilate synthase, EC 4.1.3.27
   Chorismate + L-Glutamine -> Anthranilate + L-Glutamate + H+ + Pyruvate  (cytosol)
   Genes: WP_080325886.1

9. Anthranilate phosphoribosyltransferase, EC 2.4.2.18
   Anthranilate + 5-Phospho-alpha-D-ribose 1-diphosphate -> Diphosphate + N-(5-Phospho-D-ribosyl)anthranilate  (cytosol)
   Genes: WP_039212009.1 or WP_080325886.1

10. Phosphoribosylanthranilate isomerase (irreversible), EC 5.3.1.24
   N-(5-Phospho-D-ribosyl)anthranilate -> 1-(2-Carboxyphenylamino)-1-deoxy-D-ribulose 5-phosphate  (cytosol)
   Genes: WP_039209218.1

11. Indole-3-glycerol-phosphate synthase, EC 4.1.1.48
   1-(2-Carboxyphenylamino)-1-deoxy-D-ribulose 5-phosphate + H+ -> C'-(3-Indolyl)-glycerol 3-phosphate + CO2 + H2O  (cytosol)
   Genes: WP_039209215.1 or WP_080325886.1

12. Tryptophan synthase (indoleglycerol phosphate), EC 4.2.1.20
   C'-(3-Indolyl)-glycerol 3-phosphate + L-Serine -> Glyceraldehyde 3-phosphate + H2O + L-Tryptophan  (cytosol)
   Genes: WP_039209210.1 and WP_039209213.1

13. Tryptophan synthase (indoleglycerol phosphate), EC 4.2.1.20
   C'-(3-Indolyl)-glycerol 3-phosphate -> Glyceraldehyde 3-phosphate + Indole  (cytosol)
   Genes: WP_039209210.1

14. Tryptophan synthase (indole), EC 4.2.1.20
   Indole + L-Serine -> H2O + L-Tryptophan  (cytosol)
   Genes: WP_039209213.1

15. Phenylalanine transaminase, EC 2.6.1.9
   2-Oxoglutarate + L-Phenylalanine <-> L-Glutamate + Phenylpyruvate  (cytosol)
   Genes: WP_039209118.1 or WP_039210740.1 or WP_080325290.1 or WP_080325365.1 or WP_080325515.1 or WP_080326039.1

16. Tyrosine transaminase, EC 2.6.1.1, 2.6.1.5, 2.6.1.57
   2-Oxoglutarate + L-Tyrosine <-> 3-(4-Hydroxyphenyl)pyruvate + L-Glutamate  (cytosol)
   Genes: WP_039209118.1 or WP_039210740.1 or WP_080325290.1 or WP_080325365.1 or WP_080325515.1 or WP_080326039.1

17. Indolepyruvate ferredoxin oxidoreductase (hydroxyphenylpyvurate)
   3-(4-Hydroxyphenyl)pyruvate + Coenzyme A + Ferredoxin (oxidized form 4:2) <-> CO2 + H+ + 4 Hydroxyphenylacetyl CoA C29H42N7O18P3S + Ferredoxin (reduced form 4:2)  (cytosol)

18. Indolepyruvate ferredoxin oxidoreductase (phenylpyvurate)
   Coenzyme A + Phenylpyruvate + Ferredoxin (oxidized form 4:2) <-> CO2 + H+ + Phenylacetyl-CoA + Ferredoxin (reduced form 4:2)  (cytosol)

19. Indolepyruvate ferredoxin oxidoreductase
   Coenzyme A + Indolepyruvate + Ferredoxin (oxidized form 4:2) <-> CO2 + H+ + Ferredoxin (reduced form 4:2) + S-2-(indol-3-yl)acetyl-CoA  (cytosol)

20. Chorismate mutase, EC 5.4.99.5
   Chorismate -> Prephenate  (cytosol)
   Genes: WP_027396196.1 or WP_027397889.1 or WP_039211739.1 or WP_080325205.1

21. Prephenate dehydrogenase, EC 1.3.1.12
   Nicotinamide adenine dinucleotide + Prephenate -> 3-(4-Hydroxyphenyl)pyruvate + CO2 + Nicotinamide adenine dinucleotide - reduced  (cytosol)
   Genes: WP_039212075.1

22. Prephenate dehydratase, EC 4.2.1.91
   H+ + Prephenate -> CO2 + H2O + Phenylpyruvate  (cytosol)
   Genes: WP_039211739.1

Genes: WP_039212009.1, WP_080325886.1, WP_027396196.1, WP_027397889.1, WP_039211739.1, WP_080325205.1, WP_080325800.1, WP_039208226.1, WP_027397055.1, WP_039209215.1, WP_039209118.1, WP_039210740.1, WP_080325290.1, WP_080325365.1, WP_080325515.1, WP_080326039.1, WP_039212075.1, WP_039209218.1, WP_052211679.1, WP_039209250.1, WP_080325833.1, WP_039209210.1, WP_039209213.1